Selenocysteinyl-tRNA(Sec) biosynthesis in Beggiatoa leptomitoformis

Class: Aminoacyl-tRNA biosynthesis. Proteins placed by automatic annotation (unreviewed entries).

Sub-pathway: L-seryl-tRNA(Sec) from L-serine and tRNA(Sec)
Step 1 of 1: serine--tRNA ligase (EC 6.1.1.11). Genes: serS (BLE401_04210, A0A2N9YC16)
  tRNA(Ser) + L-serine + ATP = L-seryl-tRNA(Ser) + AMP + diphosphate + H(+) [RHEA:12292]
  tRNA(Sec) + L-serine + ATP = L-seryl-tRNA(Sec) + AMP + diphosphate + H(+) [RHEA:42580]
